# Multi-process regulation > circadian clock system > transcriptional CCA1 coregulator (CSU4)

Organism: Olea europaea
Source: MapMan bin assignment (PLAZA 5.0)

Genes assigned to this bin (2):
- Oeu023486.1
- Oeu044257.1

Identifier: 27.1.2
Parent bin: Multi-process regulation > circadian clock system
